A KEGG organism pathway
Organism: Flavobacterium fluviale (Prokaryotes > Bacteria > Bacteroidota > Flavobacterium)
Derived from the reference map by orthology, which does not show that the pathway is active here.

## Reactions
L-Asparagine => L-Aspartate. L-Asparagine + H2O <=> L-Aspartate + Ammonia (R00485, EC 3.5.1.1). Catalysed by L-asparaginase: HYN86_05810.
3-Cyano-L-alanine => gamma-Glutamyl-beta-cyanoalanine. 3-Cyano-L-alanine + L-Glutamate <=> gamma-Glutamyl-beta-cyanoalanine + H2O (R03970, EC 2.3.2.2). Catalysed by gamma-glutamyltranspeptidase / glutathione hydrolase: ggt (HYN86_18140).
3-Aminopropiononitrile => gamma-Glutamyl-beta-aminopropiononitrile. 3-Aminopropiononitrile + L-Glutamate <=> gamma-Glutamyl-beta-aminopropiononitrile + H2O (R03971, EC 2.3.2.2). Catalysed by gamma-glutamyltranspeptidase / glutathione hydrolase: ggt.
Dhurrin => (S)-4-Hydroxymandelonitrile. Dhurrin + H2O <=> (S)-4-Hydroxymandelonitrile + beta-D-Glucose (R10035, EC 3.2.1.21). Catalysed by beta-glucosidase: HYN86_12420, HYN86_13035, HYN86_13780, HYN86_16645, HYN86_20475, HYN86_03525, HYN86_07300; beta-glucosidase: HYN86_19935.
Glycine <=> L-Serine. 5,10-Methylenetetrahydrofolate + Glycine + H2O <=> Tetrahydrofolate + L-Serine (R00945, EC 2.1.2.1). Catalysed by glycine hydroxymethyltransferase: glyA (HYN86_12950).
Prunasin => Mandelonitrile. Prunasin + H2O <=> Mandelonitrile + D-Glucose (R02558, EC 3.2.1.21). Catalysed by beta-glucosidase: HYN86_12420, HYN86_13035, HYN86_13780, HYN86_16645, HYN86_20475, HYN86_03525, HYN86_07300; beta-glucosidase: HYN86_19935.
Amygdalin => Prunasin. Prunasin + D-Glucose <=> Amygdalin + H2O (R02985, EC 3.2.1.21). Catalysed by beta-glucosidase: HYN86_12420, HYN86_13035, HYN86_13780, HYN86_16645, HYN86_20475, HYN86_03525, HYN86_07300; beta-glucosidase: HYN86_19935.
Lotaustralin => (2R)-2-Hydroxy-2-methylbutanenitrile. Lotaustralin + H2O <=> (2R)-2-Hydroxy-2-methylbutanenitrile + beta-D-Glucose (R10039, EC 3.2.1.21). Catalysed by beta-glucosidase: HYN86_12420, HYN86_13035, HYN86_13780, HYN86_16645, HYN86_20475, HYN86_03525, HYN86_07300; beta-glucosidase: HYN86_19935.
Linamarin => Acetone cyanohydrin. Linamarin + H2O <=> Acetone cyanohydrin + beta-D-Glucose (R10040, EC 3.2.1.21). Catalysed by beta-glucosidase: HYN86_12420, HYN86_13035, HYN86_13780, HYN86_16645, HYN86_20475, HYN86_03525, HYN86_07300; beta-glucosidase: HYN86_19935.

The pathway described above: Cyanoamino acid metabolism - Flavobacterium fluviale
KEGG pathway ffl00460
Class: Metabolism > Metabolism of other amino acids
